EMBL GEMs Erythrobacter gangjinensis CGMCC1 15024: Reactions with no subsystem
Organism: Erythrobacter gangjinensis CGMCC1 15024
11 reactions and 8 genes.

1. Alcohol dehydrogenase (propanol), EC 1.1.1.202
   NAD+ + 1-Propanol <-> H+ + NADH + Propanal  (cytosol)
   Genes: WP_047005614.1

2. 3 hydroxyacyl CoA dehydratase  3 hydroxydodecanoyl CoA
   (S)-3-Hydroxydodecanoyl-CoA <-> H2O + Trans Dodec 2 enoyl CoA  (cytosol)
   Genes: WP_047007390.1

3. Glutaredoxin reductase, EC 1.8.4.2
   Glutaredoxin (oxidized) + 2 Reduced glutathione -> Glutaredoxin (reduced) + Oxidized glutathione  (cytosol)
   Genes: WP_047005798.1 or WP_047006252.1

4. SCYSSL
   2 Reduced glutathione + S-Sulfo-L-cysteine <-> L-Cysteine + Oxidized glutathione + H+ + Sulfite  (cytosol)

5. Biomass reaction
   0.000215957 10-Formyltetrahydrofolate + 0.497466 L-Alanine + 0.000215957 S-Adenosyl-L-methionine + 0.286451 L-Arginine + 0.233442 L-Asparagine + 0.233442 L-Aspartate + 52.4155 ATP + 0.00504062 Calcium + 0.00504062 Chloride + 0.000557809 CoA + 9.68419e-05 Co2+ + 0.129292 CTP + 0.000686609 Cu2+ + 0.0886878 L-Cysteine + 0.0253397 DATP + 0.0261638 DCTP + 0.0261638 DGTP + 0.0253397 DTTP + 0.000215957 FAD + 0.00650293 Fe2+ + 0.00756142 Fe3+ + 0.254849 L-Glutamine + 0.254849 L-Glutamate + 0.59329 Glycine + 0.208303 GTP + 47.0666 H2O + 0.0917461 L-Histidine + 0.281354 L-Isoleucine + 0.189029 Potassium + 0.436303 L-Leucine + 0.332324 L-Lysine + 0.148832 L-Methionine + 0.00840103 Magnesium + 0.000215957 5,10-Methylenetetrahydrofolate + 0.000669178 Mn2+ + 9.68419e-05 Menaquinol 8 + 0.00177318 NAD+ + 0.000432883 NADP+ + 0.179414 L-Phenylalanine + 0.214074 L-Proline + 0.000215957 Pyridoxal 5'-phosphate + 0.000215957 Riboflavin + 0.208977 L-Serine + 0.004201 Sulfate + 0.000215957 5,6,7,8-Tetrahydrofolate + 0.000215957 Thiamine diphosphate + 0.245675 L-Threonine + 0.0550478 L-Tryptophan + 0.133541 L-Tyrosine + 0.0968419 Undecaprenyl-diphospho-N-acetylmuramoyl-(N-acetylglucosamine)-L-ala-D-glu-meso-2,6-diaminopimeloyl-D-ala-D-ala + 0.139553 UTP + 0.409798 L-Valine + 0.000330231 Zinc -> 52.2462 ADP + 52.2462 H+ + 52.242 Phosphate + 0.749462 Diphosphate  (cytosol)

6. 3 hydroxyacyl CoA dehydrogenase  acetoacetyl CoA
   Acetoacetyl-CoA + H+ + NADH <-> NAD+ + S 3 Hydroxybutyryl CoA  (cytosol)
   Genes: WP_047005493.1

7. 3 hydroxyacyl CoA dehydratase  3 hydroxybutanoyl CoA
   S 3 Hydroxybutyryl CoA <-> Crotonoyl-CoA + H2O  (cytosol)
   Genes: WP_047007390.1

8. IMP cyclohydrolase, EC 3.5.4.10
   5-Formamido-1-(5-phospho-D-ribosyl)imidazole-4-carboxamide -> H2O + IMP  (cytosol)
   Genes: WP_047006824.1

9. 3-ketoacyl-CoA thiolase, EC 2.3.1.9
   3-Oxohexanoyl-CoA + CoA -> Acetyl-CoA + Butanoyl-CoA  (cytosol)
   Genes: WP_047005836.1

10. Hydroxymethylglutaryl CoA synthase (ir), EC 2.3.3.10
   Acetoacetyl-CoA + Acetyl-CoA + H2O -> CoA + H+ + Hydroxymethylglutaryl CoA  (cytosol)

11. Phosphoglycerate kinase
   3-Phospho-D-glyceroyl phosphate + ADP <-> 3-Phospho-D-glycerate + ATP  (cytosol)
   Genes: WP_047005622.1

Genes: WP_047005614.1, WP_047007390.1, WP_047005798.1, WP_047006252.1, WP_047005493.1, WP_047006824.1, WP_047005836.1, WP_047005622.1